MapMan bin: Carbohydrate metabolism > nucleotide sugar biosynthesis > GDP-D-mannose biosynthesis > GDP-D-mannose pyrophosphohydrolase (NUDT9)
Species: Fragaria vesca
Database: MapMan bin assignment (PLAZA 5.0)
Identifier: 3.13.1.3
Parent bin: Carbohydrate metabolism > nucleotide sugar biosynthesis > GDP-D-mannose biosynthesis

Genes assigned to this bin (1):
- FvH4_3g34680
